# Biosynthesis of type II polyketide products - Streptomyces formicae
KEGG pathway sfk01057
Organism: Streptomyces formicae (Prokaryotes > Bacteria > Actinomycetota > Streptomyces)
Projected from a reference pathway through KEGG orthologs, so not all of it need apply to this organism.
Class: Metabolism > Metabolism of terpenoids and polyketides

[Reactions]
  Pretetramid => 6-Methylpretetramide. S-Adenosyl-L-methionine + Pretetramid <=> S-Adenosyl-L-homocysteine + 6-Methylpretetramide (R09189, EC 2.1.1.-). Catalysed by C-methyltransferase: KY5_6672c.
  (S)-DNPA <=> 6-Deoxydihydrokalafungin (R06695). Catalysed by enoyl reductase: KY5_5554c.
  FMN => Reduced FMN. Reduced FMN + NAD+ <=> FMN + NADH + H+ (R05705, EC 1.5.1.-). Catalysed by flavin reductase ActVB: KY5_7707c.
  Octaketide bicyclic intermediate => (R)-Chiral alcohol. Octaketide bicyclic intermediate + NADPH + H+ <=> (R)-Chiral alcohol + NADP+ (R09309, EC 1.1.1.-). Catalysed by ketoreductase RED2: KY5_1829c.
  (R)-Chiral alcohol <=> (R)-Hemiketal (R09310). Catalysed by ketoreductase RED2: KY5_1829c.
